Oxidative phosphorylation - Fimbriimonas sp. LA-C6
KEGG pathway fim00190
Organism: Fimbriimonas sp. LA-C6 (Prokaryotes > Bacteria > Armatimonadota > Fimbriimonadales)
Derived from the reference map by orthology, which does not show that the pathway is active here.
Only part of this genome's gene assignments is listed here.
Class: Metabolism > Energy metabolism

Reactions
Ubiquinone + NADH + H+ => Ubiquinol + NAD+. Ubiquinone + NADH + H+ + 4 H+ <=> Ubiquinol + NAD+ + 4 H+ (R11945, EC 7.1.1.2). Catalysed by NADH-quinone oxidoreductase subunit F: nuoF (DWLAC6_09950); NADH-quinone oxidoreductase subunit H: nuoH (DWLAC6_34150).

Other genes on the map
atpA (DWLAC6_05100): F-type H+/Na+-transporting ATPase subunit alpha [K02111; EC 7.1.2.2, 7.2.2.1]
